Organism: Spirodela polyrhiza
Source: MapMan bin assignment (PLAZA 5.0)

Genes assigned to this bin (2):
- Spipo12G0007900
- Spipo25G0009500

MapMan bin: Vesicle trafficking > post-Golgi trafficking > clathrin coated vesicle (CCV) machinery > CCV plasma membrane detachment > dynamin (DRP2)
Identifier: 22.3.1.9.1
Parent bin: Vesicle trafficking > post-Golgi trafficking > clathrin coated vesicle (CCV) machinery > CCV plasma membrane detachment
